L-isoleucine biosynthesis in Clostridium kluyveri DSM 555

Class: Amino-acid biosynthesis. Proteins placed by automatic annotation (unreviewed entries).

Sub-pathway: 2-oxobutanoate from L-threonine
Step 1 of 1: threonine ammonia-lyase (EC 4.3.1.19). Genes: ilvE1 (CKL_0426, A5N599)
  L-threonine = 2-oxobutanoate + NH4(+) [RHEA:22108]

Sub-pathway: L-isoleucine from 2-oxobutanoate
Step 1 of 4: acetolactate synthase (EC 2.2.1.6). Genes: ilvB2 (CKL_2103, A5MZ19), ilvB1 (CKL_1081, A5N742), ilvH (CKL_1617, A5N8M8), ilvI (CKL_1618, A5N8M9)
  2 pyruvate + H(+) = (2S)-2-acetolactate + CO2 [RHEA:25249]
Step 2 of 4: ketol-acid reductoisomerase (NADP(+)) (EC 1.1.1.86); ketol-acid reductoisomerase [NAD(P)(+)] (EC 1.1.1.383). Genes: ilvC (CKL_1080, A5N741), ilvC (CKL_1089, A5N750)
  (2R)-2,3-dihydroxy-3-methylbutanoate + NADP(+) = (2S)-2-acetolactate + NADPH + H(+) [RHEA:22068]
  (2R,3R)-2,3-dihydroxy-3-methylpentanoate + NADP(+) = (S)-2-ethyl-2-hydroxy-3-oxobutanoate + NADPH + H(+) [RHEA:13493]
Step 4 of 4: branched-chain-amino-acid transaminase (EC 2.6.1.42). Genes: ilvE3 (CKL_3620, A5N3B4)
  L-isoleucine + 2-oxoglutarate = (S)-3-methyl-2-oxopentanoate + L-glutamate [RHEA:24801]
  L-valine + 2-oxoglutarate = 3-methyl-2-oxobutanoate + L-glutamate [RHEA:24813]
  L-leucine + 2-oxoglutarate = 4-methyl-2-oxopentanoate + L-glutamate [RHEA:18321]
